Target: GLIS2
Organism: Homo sapiens
Evidence: text mining, prediction, high-throughput screens or automatic expansion of pathway diagrams; not curated as such by hand
Identifier: Q9BZE0
Protein name: Zinc finger protein GLIS2

Text-mined or predicted regulation:
Transcription factors without a cited paper, each regulates transcription of GLIS2: CTCF, E2F1, EGR1, ESR1, ETS1, GATA3, HNF4A, MITF, STAT1, TFAP2C, TP53, ZNF263 [PAZAR, DoRothEA confidence D]; E2F6, MAZ, MXI1, RXRA, YY1, ZBTB7A, ZHX1, ZKSCAN1 [ReMap, DoRothEA confidence D]